Organism: Azospirillum ramasamyi. Proteins placed by automatic annotation (unreviewed entries).

Member: aldose 1-epimerase (EC 5.1.3.3). Genes: DM194_26465 (A0A2U9SDZ8)
  alpha-D-glucose = beta-D-glucose [RHEA:10264]

Pathway: hexose metabolism (carbohydrate metabolism) in Azospirillum ramasamyi.
